Organism: Arabidopsis thaliana
Source: MapMan bin assignment (PLAZA 5.0)

Genes assigned to this bin (6):
IDA IDL4 IDL2 IDL5 IDL3 IDL1

MapMan bin: Phytohormone action > signalling peptides > NCRP (non-cysteine-rich-peptide) category > IDL-peptide activity > IDA/IDL-precursor polypeptide
Identifier: 11.10.1.5.1
Parent bin: Phytohormone action > signalling peptides > NCRP (non-cysteine-rich-peptide) category > IDL-peptide activity
